Ectoine biosynthesis in Paracoccus methylarcula

Class: Amine and polyamine biosynthesis. Proteins placed by automatic annotation (unreviewed entries).

Sub-pathway: L-ectoine from L-aspartate 4-semialdehyde
Step 1 of 3: diaminobutyrate--2-oxoglutarate transaminase (EC 2.6.1.76). Genes: ectB (D2KPJ3)
  L-2,4-diaminobutanoate + 2-oxoglutarate = L-aspartate 4-semialdehyde + L-glutamate [RHEA:11160]
Step 2 of 3: diaminobutyrate acetyltransferase (EC 2.3.1.178). Genes: ectA (A7A09_002505, D2KPJ2)
  L-2,4-diaminobutanoate + acetyl-CoA = (2S)-4-acetamido-2-aminobutanoate + CoA + H(+) [RHEA:16901]
Step 3 of 3: ectoine synthase (EC 4.2.1.108). Genes: ectC (A7A09_002515, D2KPJ4)
  (2S)-4-acetamido-2-aminobutanoate = L-ectoine + H2O [RHEA:17281]
